# SLAMF6
Organism: Bos taurus

Ligands in cell-cell communication lists:
SLAMF6: listed by ConnectomeDB2025; inferred from the human pair; PMID 15153464